Pathway: Mismatch repair - Streptomyces albidoflavus
KEGG pathway salb03430
Organism: Streptomyces albidoflavus (Prokaryotes > Bacteria > Actinomycetota > Streptomyces)
Derived from the reference map by orthology, which does not show that the pathway is active here.
Class: Genetic Information Processing > Replication and repair

DNA mismatch repair (MMR) is a highly conserved biological pathway that plays a key role in maintaining genomic stability. MMR corrects DNA mismatches generated during DNA replication, thereby preventing mutations from becoming permanent in dividing cells. MMR also suppresses homologous recombination and was recently shown to play a role in DNA damage signaling. Defects in MMR are associated with genome-wide instability, predisposition to certain types of cancer including HNPCC, resistance to certain chemotherapeutic agents, and abnormalities in meiosis and sterility in mammalian systems. The Escherichia coli MMR pathway has been extensively studied and is well characterized. In E. coli, the mismatch-activated MutS-MutL-ATP complex licenses MutH to incise the nearest unmethylated GATC sequence. UvrD and an exonuclease generate a gap. This gap is filled by pol III and DNA ligase. The GATC sites are then methylated by Dam. Several human MMR proteins have been identified based on their homology to E. coli MMR proteins. These include human homologs of MutS and MutL. Although E. coli MutS and MutL proteins are homodimers, human MutS and MutL homologs are heterodimers. The role of hemimethylated dGATC sites as a signal for strand discrimination is not conserved from E. coli to human. Human MMR is presumed to be nick-directed in vivo, and is thought to discriminate daughter and template strands using a strand-specific nick.

Genes
XNR_1615: ATP-dependent DNA helicase [K03657; EC 5.6.2.4]
XNR_1619: ATP-dependent DNA helicase [K03657; EC 5.6.2.4]
XNR_3853: ATP-dependent DNA helicase II [K03657; EC 5.6.2.4]
XNR_4143: Exodeoxyribonuclease VII large subunit [K03601; EC 3.1.11.6]
XNR_4142: Exodeoxyribonuclease VII small subunit [K03602; EC 3.1.11.6]
XNR_2977: Single-stranded DNA-binding protein 1 [K03111]
XNR_4264: Single-stranded DNA-binding protein 2 [K03111]
XNR_4814: DNA polymerase III alpha subunit [K02337; EC 2.7.7.7]
XNR_3006: DNA polymerase III beta subunit [K02338; EC 2.7.7.7]
XNR_2858: DNA polymerase III subunits gamma and tau [K02343; EC 2.7.7.7]
XNR_4374: DNA polymerase III delta subunit [K02340; EC 2.7.7.7]
XNR_2699: DNA polymerase III delta prime subunit [K02341; EC 2.7.7.7]
XNR_0729: DNA polymerase III subunit epsilon [K02342; EC 2.7.7.7]
XNR_5320: DNA polymerase III subunit epsilon [K02342; EC 2.7.7.7]
XNR_4991: DNA polymerase III epsilon subunit [K02342; EC 2.7.7.7]
XNR_1339: DNA ligase [K01972; EC 6.5.1.2]
